Organism: Proteus columbae. Proteins placed by automatic annotation (unreviewed entries).

Sub-pathway: acetyl-CoA from acetate
Step 1 of 2: acetate kinase (EC 2.7.2.1). Genes: ackA (F1325_12460, A0A6I7D901)
  acetate + ATP = acetyl phosphate + ADP [RHEA:11352]
Step 2 of 2: phosphate acetyltransferase (EC 2.3.1.8). Genes: F1325_12465 (A0A6I7D903)
  acetyl-CoA + phosphate = acetyl phosphate + CoA [RHEA:19521]

Pathway: acetyl-CoA biosynthesis (metabolic intermediate biosynthesis) in Proteus columbae.
